Organism: Antarctobacter aquimaris. Proteins placed by automatic annotation (unreviewed entries).

Other members. Genes: acuC (MAA8898_03169, A0A238KRH9)

Pathway: acetoin degradation (ketone degradation) in Antarctobacter aquimaris.
